TRNA-queuosine biosynthesis in Ureibacillus acetophenoni

Class: tRNA modification. Proteins placed by automatic annotation (unreviewed entries).

Member: preQ1 synthase (EC 1.7.1.13). Genes: queF (SAMN05877842_104182, A0A285U9J6)
  7-aminomethyl-7-carbaguanine + 2 NADP(+) = 7-cyano-7-carbaguanine + 2 NADPH + 3 H(+) [RHEA:13409]
Member: tRNA-guanosine(34) preQ1 transglycosylase (EC 2.4.2.29). Genes: tgt (SAMN05877842_102327, A0A285U3K3)
  7-aminomethyl-7-carbaguanine + guanosine(34) in tRNA = 7-aminomethyl-7-carbaguanosine(34) in tRNA + guanine [RHEA:24104]
Member: S-adenosylmethionine:tRNA ribosyltransferase-isomerase (EC 2.4.99.17). Genes: queA (SAMN05877842_102328, A0A285U374)
  7-aminomethyl-7-carbaguanosine(34) in tRNA + S-adenosyl-L-methionine = epoxyqueuosine(34) in tRNA + adenine + L-methionine + 2 H(+) [RHEA:32155]
